MapMan bin: Cellular respiration > glycolysis > cytosolic glycolysis > phosphoglycerate kinase
Species: Vanilla planifolia
Database: MapMan bin assignment (PLAZA 5.0)
Identifier: 2.1.1.5
Parent bin: Cellular respiration > glycolysis > cytosolic glycolysis

Genes assigned to this bin (1):
- HPP92_009460
